Acylcarnitine nona-4,7-dienoylcarnitine (SMP0123433, PW124889)

Organism: Homo sapiens
Category: Metabolic

Reactions among these elements
1. Malonyl-CoA => Acetyl-CoA + Carbon dioxide; catalyst: Malonyl-CoA decarboxylase, mitochondrial (MLYCD)
2. Acetyl-CoA + L-Carnitine <=> L-Acetylcarnitine + Coenzyme A; catalyst: Carnitine O-acetyltransferase (CRAT)
3. L-Acetylcarnitine + L-Carnitine => Acetyl-CoA + Coenzyme A; catalyst: Carnitine O-acetyltransferase (CRAT)
4. Acetyl-CoA => Malonyl-CoA; catalyst: Acetyl-CoA carboxylase 1 (ACACA)

Proteins
Carnitine O-palmitoyltransferase 1, liver isoform (CPT1A, P50416); Long-chain fatty acid transport protein 1 (SLC27A1, Q6PCB7); Mitochondrial carnitine/acylcarnitine carrier protein (SLC25A20, O43772); Long-chain-fatty-acid--CoA ligase 1 (ACSL1, P33121); Acetyl-CoA carboxylase 1 (ACACA, Q13085); Malonyl-CoA decarboxylase, mitochondrial (MLYCD, O95822); Carnitine O-palmitoyltransferase 2, mitochondrial (CPT2, P23786); Carnitine O-acetyltransferase (CRAT, P43155); Transporter

Genes in the diagram
SLC22A5

Compounds and other labels in the diagram
Acetyl-CoA; Adenosine monophosphate; Adenosine triphosphate; Biotin; Carbon dioxide; Coenzyme A; Fatty Acids; L-Acetylcarnitine; L-Carnitine; Magnesium; Malonyl-CoA; Manganese; Pyrophosphate

Summary
nona-4,7-dienoylcarnitine is an acylcarnitine. The general role of acylcarnitines is to transport acyl-groups, organic acids and fatty acids, from the cytoplasm into the mitochondria so that they can be broken down to produce energy. As part of this process, nona-4,7-dienoic acid is first transported into the cell via the long-chain fatty acid transport protein 1 (FATP1). Once inside the cell it undergoes a reaction to form an acyl-CoA derivative called nona-4,7-dienoyl-CoA. This reaction is facilitated by the long-chain fatty-acid CoA ligase 1 protein, which adds a CoA moiety to appropriate acyl groups. Many acyl-CoA groups will then further react with other zwitterionic compounds such as carnitine (to form acylcarnitines) and amino acids (to form acyl amides). The carnitine needed to form acylcarnitines inside the cell is transported into the cell by the organic cation/carnitine transporter 2. In forming an acylcarnitine derivative, nona-4,7-dienoyl-CoA reacts with L-carnitine to form nona-4,7-dienoylcarnitine. This reaction is catalyzed by carnitine O-palmitoyltransferase. This enzyme resides in the mitochondrial outer membrane. While this reaction takes place, the nona-4,7-dienoylcarnitine is moved into the mitochondrial intermembrane space. Following the reaction, the newly synthesized acylcarnitine is transported into the mitochondrial matrix by a mitochondrial carnitine/acylcarnitine carrier protein found in the mitochondrial inner membrane. Once in the matrix, nona-4,7-dienoylcarnitine can react with the carnitine O-palmitoyltransferase 2 enzyme found in the mitochondrial inner membrane to once again form nona-4,7-dienoyl-CoA and L-carnitine. nona-4,7-dienoyl-CoA then enters into the mitochondrial beta-oxidation pathway to form aceytl-CoA. Acetyl-CoA can go on to enter the TCA cycle, or it can react with L-carnitine to form L-acetylcarnitine in a reaction catalyzed by Carnitine O-acetyltransferase. This reaction can occur in both directions, and L-acetylcarnitine and CoA can react to form acetyl-CoA and L-carnitine in certain circumstances. Finally, acetyl-CoA in the cytosol can be catalyzed by acetyl-CoA carboxylase 1 to form malonyl-CoA, which inhibits the action of carnitine O-palmitoyltransferase 1, thereby preventing nona-4,7-dienoylcarnitine from forming and thereby preventing it from being transported into the mitochondria.

References
PMID 1607358, PMID 8584017, PMID 14702039, PMID 12189492, PMID 7892212